Organism: Colletotrichum incanum. Proteins placed by automatic annotation (unreviewed entries).

Sub-pathway: myo-inositol from D-glucose 6-phosphate
Step 1 of 2: inositol-3-phosphate synthase (EC 5.5.1.4). Genes: CI238_11248 (A0A167D1Z1)
  D-glucose 6-phosphate = 1D-myo-inositol 3-phosphate [RHEA:10716]
Step 2 of 2: inositol-phosphate phosphatase (EC 3.1.3.25). Genes: CI238_03689 (A0A162NQQ1), CI238_12449 (A0A167DLT2)
  a myo-inositol phosphate + H2O = myo-inositol + phosphate [RHEA:24056]

Pathway: myo-inositol biosynthesis (polyol metabolism) in Colletotrichum incanum.
